Pathway: Glycosphingolipid biosynthesis - globo and isoglobo series - Vitis vinifera (wine grape)
KEGG pathway vvi00603
Organism: Vitis vinifera (wine grape) (Eukaryotes > Plants > Eudicots > Grape family)
Derived from the reference map by orthology, which does not show that the pathway is active here.
Class: Metabolism > Glycan biosynthesis and metabolism

Reactions:
Lactosylceramide => Globotriaosylceramide. UDP-D-galactose + Lactosylceramide <=> UDP + Globotriaosylceramide (R05960, EC 2.4.1.228). Catalysed by lactosylceramide 4-alpha-galactosyltransferase: 100247748, 100853373.
Globotriaosylceramide => Lactosylceramide. H2O + Globotriaosylceramide <=> D-Galactose + Lactosylceramide (R05961, EC 3.2.1.22). Catalysed by alpha-galactosidase: 100245638, 100248541, 100261154, 100263458, 100267960.
Globoside => Globotriaosylceramide. H2O + Globoside <=> N-Acetyl-D-galactosamine + Globotriaosylceramide (R05963, EC 3.2.1.52). Catalysed by hexosaminidase: 100240836, 100247688, 100251825.
Globoside => IV4-alpha-Gal-Gb4Cer. UDP-D-galactose + Globoside <=> UDP + IV4-alpha-Gal-Gb4Cer (R11376, EC 2.4.1.228). Catalysed by lactosylceramide 4-alpha-galactosyltransferase: 100247748, 100853373.
NORint => NOR2 antigen. UDP-D-galactose + NORint <=> UDP + NOR2 antigen (R11377, EC 2.4.1.228). Catalysed by lactosylceramide 4-alpha-galactosyltransferase: 100247748, 100853373.

Compounds on the reference map, across all species:
Lactosylceramide; Globotriaosylceramide; Globoside; Forssman antigen; IV3GalNAcb-Gb4Cer; Galactosylgloboside; Monosialylgalactosylgloboside; Globo-H; V3(NeuAc)2-Gb5Cer; (Gal)3 (GalNAc)1 (Glc)1 (Neu5Ac)2 (Cer)1; (Gal)3 (GalNAc)1 (Glc)1 (GlcNAc)1 (Cer)1; (Gal)4 (GalNAc)1 (Glc)1 (GlcNAc)1 (Cer)1; (Gal)4 (GalNAc)1 (Glc)1 (GlcNAc)1 (LFuc)1 (Cer)1; GalGb3Cer; (Gal)4 (Glc)1 (Cer)1; (Gal)5 (Glc)1 (Cer)1; Disialosylglobopentaosylceramide; iGb4-Cer; iGb3-Cer; Globo-A; (Gal)2 (GalNAc)2 (Glc)1 (Cer)1; IV4-alpha-Gal-Gb4Cer; NORint; NOR2 antigen; Globo-B

Related pathways:
Sphingolipid metabolism
